Lipopolysaccharide biosynthesis in Leeuwenhoekiella aequorea

Class: Bacterial outer membrane biogenesis. Proteins placed by automatic annotation (unreviewed entries).

Member: 3-deoxy-8-phosphooctulonate synthase (EC 2.5.1.55). Genes: DSM00_1621 (A0A4Q0P760)
  D-arabinose 5-phosphate + phosphoenolpyruvate + H2O = 3-deoxy-alpha-D-manno-2-octulosonate-8-phosphate + phosphate [RHEA:14053]
